# Phytohormones > strigolactone

Organism: Arabidopsis thaliana
Source: MapMan bin assignment (Mercator4 X4, Ensembl Plants 39)

Phytohormones > strigolactone > synthesis (4):
- CCD7 (carotenoid cleavage dioxygenase 7)
- CCD8 (carotenoid cleavage dioxygenase 8)
- CYP711A1 (cytochrome P450, family 711, subfamily A, polypeptide 1)
- D27 (beta-carotene isomerase D27-like protein)

Phytohormones > strigolactone > perception and signal transduction (11):
AT1G07200, AT2G29970, AT2G40130, AT3G24420, AT3G52490, AT4G29920, AT4G30350, AT5G57130, AT5G57710, KUF1, MAX2

Identifier: 11.9
Parent bin: Phytohormones
Child terms with annotated genes: Phytohormones > strigolactone > synthesis (4); Phytohormones > strigolactone > perception and signal transduction (11)
